Organism: Thiospirochaeta perfilievii P, genome GCF_008329945.1 (Spirochaetota); 2 of 3 orthologous groups of one pathway present.

- LipA, Lipoate synthase (COG0320; EC 2.8.1.8): EW093_RS01915 (WP_223111633.1, 292 aa)
- LipB, Lipoate-protein ligase B (COG0321; EC 2.3.1.181): EW093_RS01920 (WP_149566764.1, 213 aa)
Not found in this genome: LplA (COG0095)

Pathway or system: Lipoate biosynthesis.
